Pathway: Methane metabolism - Streptococcus canis
KEGG pathway scai00680
Organism: Streptococcus canis (Prokaryotes > Bacteria > Bacilli > Streptococcus)
The steps and any description are KEGG's general ones. This genome's genes are matched to them by orthology.
Class: Metabolism > Energy metabolism

Formaldehyde assimilation, ribulose monophosphate pathway (module M00345, partly present)
1) D-Ribulose 5-phosphate + Formaldehyde => D-arabino-Hex-3-ulose 6-phosphate. Reaction R05338. No gene is listed for this step.
2) D-arabino-Hex-3-ulose 6-phosphate => D-Fructose 6-phosphate. Reaction R05339. No gene is listed for this step.
3) D-Fructose 6-phosphate => D-Fructose 1,6-bisphosphate. ATP + D-Fructose 6-phosphate <=> ADP + D-Fructose 1,6-bisphosphate (R00756, EC 2.7.1.11). Catalysed by 6-phosphofructokinase 1: pfkA (NCTC12191_01754).
4) D-Fructose 1,6-bisphosphate <=> D-Glyceraldehyde 3-phosphate. D-Fructose 1,6-bisphosphate <=> Glycerone phosphate + D-Glyceraldehyde 3-phosphate (R01068, EC 4.1.2.13). Catalysed by fructose-bisphosphate aldolase, class II: fba (NCTC12191_00223).

Further reactions
  Glycine => L-Serine. 5,10-Methylenetetrahydrofolate + Glycine + H2O <=> Tetrahydrofolate + L-Serine (R00945, EC 2.1.2.1). Catalysed by glycine hydroxymethyltransferase: glyA (NCTC12191_01562).
  2-Phospho-D-glycerate <=> Phosphoenolpyruvate. 2-Phospho-D-glycerate <=> Phosphoenolpyruvate + H2O (R00658, EC 4.2.1.11). Catalysed by enolase 1/2/3: eno (NCTC12191_01936).
  Phosphoenolpyruvate => Oxaloacetate. Orthophosphate + Oxaloacetate <=> H2O + Phosphoenolpyruvate + CO2 (R00345, EC 4.1.1.31). Catalysed by phosphoenolpyruvate carboxylase: ppc (NCTC12191_02011).
  Acetate <=> Acetyl phosphate. ATP + Acetate <=> ADP + Acetyl phosphate (R00315, EC 2.7.2.1). Catalysed by acetate kinase: ackA (NCTC12191_00404).
  Acetyl phosphate <=> Acetyl-CoA. Acetyl-CoA + Orthophosphate <=> CoA + Acetyl phosphate (R00230, EC 2.3.1.8). Catalysed by phosphate acetyltransferase: eutD (NCTC12191_01546).
  D-Fructose 1,6-bisphosphate => D-Fructose 6-phosphate. D-Fructose 1,6-bisphosphate + H2O <=> D-Fructose 6-phosphate + Orthophosphate (R00762, EC 3.1.3.11). Catalysed by fructose-1,6-bisphosphatase III: fbp_2 (NCTC12191_01979).
  L-Serine => 5,10-Methylenetetrahydromethanopterin. L-Serine + 5,6,7,8-Tetrahydromethanopterin <=> 5,10-Methylenetetrahydromethanopterin + Glycine + H2O (R09099, EC 2.1.2.1). Catalysed by glycine hydroxymethyltransferase: glyA.
  2-Phospho-D-glycerate <=> 3-Phospho-D-glycerate (R01518, EC 5.4.2.11). Catalysed by 2,3-bisphosphoglycerate-dependent phosphoglycerate mutase: NCTC12191_00343, gpmA_2 (NCTC12191_01272).
